# RNA processing > RNA surveillance > mRNA deadenylation-dependent decay > mRNA decapping complex > scaffold component VCS

Organism: Coffea canephora
Source: MapMan bin assignment (PLAZA 5.0)

Genes assigned to this bin (1):
- Cc05_g15500

Identifier: 16.4.2.2.4
Parent bin: RNA processing > RNA surveillance > mRNA deadenylation-dependent decay > mRNA decapping complex
